Regulon: AALP_AA6G149900 targets
Species: Arabis alpina
Database: PlantRegMap
Method: promoter scan with the factor's binding motif, no further support

Genes with the motif in their promoter (784):
AALP_AA2G225600, AALP_AA3G282400, AALP_AA1G211000, AALP_AA4G012200, AALP_AA3G218800, AALP_AAs51720U000700, AALP_AA8G294100, AALP_AA3G145700, AALP_AA1G091900, AALP_AA2G040700, AALP_AAs46448U000300, AALP_AA7G071700, AALP_AA2G090900, AALP_AAs64964U000100, AALP_AAs54771U000100, AALP_AAs69275U000100, AALP_AA3G343700, AALP_AA7G047300, AALP_AA1G292800, AALP_AA7G180200, AALP_AA8G297600, AALP_AAs63887U000200, AALP_AA5G093300, AALP_AA2G033300, AALP_AA1G128000,
AALP_AA8G412700, AALP_AAs42705U000100, AALP_AA5G082000, AALP_AA8G496900, AALP_AA2G165800, AALP_AAs41607U000100, AALP_AAs72716U000100, AALP_AA7G136800, AALP_AA2G177500, AALP_AA7G066900, AALP_AA2G029800, AALP_AAs52045U000100, AALP_AA6G348800, AALP_AA2G062200, AALP_AA3G102700, AALP_AAs49847U000200, AALP_AA5G225600, AALP_AA1G005600, AALP_AA5G157700, AALP_AAs46602U000100, AALP_AA8G396000, AALP_AA1G324300, AALP_AAs57609U000300, AALP_AA2G132100, AALP_AA8G492700,
AALP_AA1G193500, AALP_AA6G116500, AALP_AA2G061000, AALP_AA3G289600, AALP_AA6G249300, AALP_AA4G076100, AALP_AA1G115500, AALP_AAs60715U001000, AALP_AA5G050300, AALP_AA6G212000, AALP_AA2G032000, AALP_AA8G361800, AALP_AA8G083500, AALP_AA3G310700, AALP_AA5G046300, AALP_AA1G191700, AALP_AAs73729U000100, AALP_AA5G168800, AALP_AAs53541U000100, AALP_AA5G265900, AALP_AAs74008U000300, AALP_AA3G167300, AALP_AAs63728U000100, AALP_AAs67487U000300, AALP_AA7G247300,
AALP_AA7G208300, AALP_AA4G149900, AALP_AAs68488U000200, AALP_AA1G335500, AALP_AA8G210300, AALP_AAs55026U000500, AALP_AA4G073800, AALP_AAs44455U000100, AALP_AAs63292U000100, AALP_AA7G038700, AALP_AA1G090200, AALP_AA3G344200, AALP_AA7G192200, AALP_AA8G056100, AALP_AA7G141500, AALP_AA4G173400, AALP_AAs51708U000100, AALP_AA8G165400, AALP_AA6G052300, AALP_AA7G038400, AALP_AA5G192000, AALP_AA5G111300, AALP_AA2G030400, AALP_AA1G307200, AALP_AA7G152400,
AALP_AAs59333U000200, AALP_AA6G296300, AALP_AA5G065500, AALP_AAs54424U000300, AALP_AAs52520U000200, AALP_AA7G107400, AALP_AA5G164000, AALP_AA1G318800, AALP_AAs67825U000100, AALP_AA1G326700, AALP_AA3G231100, AALP_AA6G299900, AALP_AA2G128100, AALP_AA2G078500, AALP_AA7G219300, AALP_AA7G229300, AALP_AAs46761U000100, AALP_AA2G065500, AALP_AA8G056200, AALP_AA2G062500, AALP_AA3G216100, AALP_AA1G284800, AALP_AA3G059000, AALP_AA5G248500, AALP_AA1G038400,
AALP_AA3G003300, AALP_AA8G153600, AALP_AA7G130200, AALP_AA6G229500, AALP_AAs74511U000100, AALP_AA3G355300, AALP_AA8G055800, AALP_AA8G125000, AALP_AA7G033500, AALP_AA1G271200, AALP_AA4G135200, AALP_AAs42226U000300, AALP_AAs67339U000100, AALP_AA7G133100, AALP_AA5G118100, AALP_AA7G139100, AALP_AA1G022800, AALP_AA3G377000, AALP_AA7G162600, AALP_AAs43195U000100, AALP_AA3G291900, AALP_AA8G391100, AALP_AA8G439200, AALP_AA6G160500, AALP_AA7G181000,
AALP_AA7G054000, AALP_AA5G062000, AALP_AAs52928U000500, AALP_AAs55400U000100, AALP_AA4G112800, AALP_AA1G123700, AALP_AAs44256U000500, AALP_AAs53509U000100, AALP_AA8G333500, AALP_AA7G101800, AALP_AAs49362U000300, AALP_AA2G120100, AALP_AA6G279700, AALP_AAs68684U000100, AALP_AA2G145700, AALP_AA8G236700, AALP_AA8G194300, AALP_AAs67539U000200, AALP_AA6G265300, AALP_AA3G031200, AALP_AA6G342000, AALP_AA3G063300, AALP_AA8G191200, AALP_AA3G147500, AALP_AA6G167000,
AALP_AAs45693U000100, AALP_AAs74635U000300, AALP_AA6G068600, AALP_AA4G186600, AALP_AA8G159300, AALP_AAs68745U000500, AALP_AA1G323700, AALP_AA8G138300, AALP_AA6G222400, AALP_AAs49446U000100, AALP_AA4G156300, AALP_AA5G049900, AALP_AA3G250400, AALP_AAs55428U000300, AALP_AA4G047100, AALP_AA6G013500, AALP_AA3G291000, AALP_AA6G297900, AALP_AA7G108900, AALP_AAs63141U000100, AALP_AA4G068500, AALP_AA3G367300, AALP_AA1G187800, AALP_AA3G276900, AALP_AA8G260700,
AALP_AA2G235700, AALP_AA3G280800, AALP_AA5G272700, AALP_AA6G067000, AALP_AA6G242500, AALP_AA4G261100, AALP_AAs63807U000400, AALP_AA6G129000, AALP_AA3G068000, AALP_AA2G008800, AALP_AA2G169900, AALP_AA8G259600, AALP_AA1G210200, AALP_AAs42001U000100, AALP_AA2G047000, AALP_AA6G224900, AALP_AA3G152200, AALP_AA1G315300, AALP_AA2G025800, AALP_AA6G249400, AALP_AA7G149200, AALP_AA4G064000, AALP_AAs61025U000300, AALP_AA3G160600, AALP_AA1G225100,
AALP_AAs68615U000100, AALP_AA8G454400, AALP_AA1G200300, AALP_AA3G005700, AALP_AA1G026900, AALP_AA3G058400, AALP_AA2G003800, AALP_AA8G165300, AALP_AA2G181600, AALP_AA8G434400, AALP_AA1G123200, AALP_AA6G099000, AALP_AA8G082400, AALP_AA3G173900, AALP_AA6G203800, AALP_AA8G326700, AALP_AA5G071300, AALP_AA5G052000, AALP_AA6G220000, AALP_AA7G180100, AALP_AAs67875U000300, AALP_AA5G181900, AALP_AA7G223900, AALP_AA2G228400, AALP_AA5G206200,
AALP_AA8G187500, AALP_AA7G087600, AALP_AA4G063800, AALP_AA2G157000, AALP_AA5G168100, AALP_AA6G181200, AALP_AA6G092100, AALP_AA5G011000, AALP_AA4G089900, AALP_AA1G127200, AALP_AA8G035800, AALP_AAs69811U000100, AALP_AA5G156200, AALP_AA5G093000, AALP_AA3G024000, AALP_AA6G113300, AALP_AA2G019700, AALP_AA8G360600, AALP_AA1G159500, AALP_AA3G363400, AALP_AA8G280300, AALP_AA3G355200, AALP_AA7G267800, AALP_AAs41929U000100, AALP_AA5G273100,
AALP_AAs70527U000200, AALP_AA4G100400, AALP_AA8G424000, AALP_AAs54686U000400, AALP_AAs71925U000100, AALP_AA2G060100, AALP_AA3G229400, AALP_AA6G109100, AALP_AA1G189900, AALP_AA7G055800, AALP_AAs62920U000700, AALP_AA8G456200, AALP_AAs60678U000100, AALP_AAs62920U000300, AALP_AA1G337400, AALP_AA1G342800, AALP_AA8G369400, AALP_AAs45876U000100, AALP_AA8G030900, AALP_AAs40503U000200, AALP_AAs62020U000100, AALP_AA2G057400, AALP_AA6G222600, AALP_AA7G136600, AALP_AA2G121400,
AALP_AA1G284700, AALP_AA8G209100, AALP_AA8G484300, AALP_AA8G246000, AALP_AA6G241000, AALP_AA7G053100, AALP_AAs51720U000400, AALP_AA8G289200, AALP_AA8G146300, AALP_AAs68437U000400, AALP_AA7G217500, AALP_AA2G218600, AALP_AA2G072500, AALP_AA2G219100, AALP_AA4G018300, AALP_AAs72716U000200, AALP_AAs74350U000100, AALP_AA8G271300, AALP_AAs63066U000100, AALP_AA7G211100, AALP_AA3G290900, AALP_AA6G186900, AALP_AA8G267900, AALP_AA7G018500, AALP_AA6G150800,
AALP_AA8G033000, AALP_AA8G150600, AALP_AA6G278500, AALP_AA1G339500, AALP_AAs65441U000200, AALP_AA8G401700, AALP_AA1G280800, AALP_AA6G301400, AALP_AA6G108100, AALP_AA7G047200, AALP_AAs39044U000100, AALP_AAs48501U000300, AALP_AA2G052300, AALP_AAs49824U000100, AALP_AAs66290U000100, AALP_AA7G136300, AALP_AA8G014300, AALP_AA6G217800, AALP_AAs50814U000100, AALP_AA2G083600, AALP_AA8G002700, AALP_AA4G122600, AALP_AAs69211U000100, AALP_AAs57408U000100, AALP_AA1G217200,
AALP_AAs67164U000100, AALP_AA8G270300, AALP_AAs55472U000100, AALP_AA8G256500, AALP_AA7G138600, AALP_AA7G132100, AALP_AA7G132600, AALP_AA2G254900, AALP_AAs61025U000200, AALP_AA8G235900, AALP_AA2G049200, AALP_AA6G125000, AALP_AAs40498U000900, AALP_AA4G081200, AALP_AA4G193000, AALP_AA1G324400, AALP_AA3G106100, AALP_AA4G135700, AALP_AA3G305100, AALP_AAs65934U000800, AALP_AA8G503500, AALP_AA8G405600, AALP_AA1G087900, AALP_AA5G139700, AALP_AA4G108800,
AALP_AA1G287200, AALP_AA1G058000, AALP_AA8G503100, AALP_AA1G053300, AALP_AA6G099400, AALP_AA4G106900, AALP_AAs58574U000700, AALP_AA8G395900, AALP_AA5G199700, AALP_AAs71109U000200, AALP_AA8G185100, AALP_AA8G150000, AALP_AA3G080300, AALP_AA1G315700, AALP_AA7G016600, AALP_AA1G301200, AALP_AA3G247400, AALP_AA8G201400, AALP_AA3G361200, AALP_AAs45969U000100, AALP_AA6G121600, AALP_AAs51730U000100, AALP_AA8G345400, AALP_AA8G316800, AALP_AA5G087200,
AALP_AA3G359400, AALP_AA6G047100, AALP_AA5G046400, AALP_AA5G257100, AALP_AA5G110200, AALP_AA6G212400, AALP_AA5G128400, AALP_AAs67539U000100, AALP_AA5G270200, AALP_AA2G071800, AALP_AA1G212300, AALP_AAs65095U000200, AALP_AA1G061200, AALP_AA4G085700, AALP_AAs42668U000200, AALP_AA6G300000, AALP_AA3G283200, AALP_AA8G322500, AALP_AAs62140U000300, AALP_AA5G189100, AALP_AA3G282600, AALP_AA5G093200, AALP_AA7G278600, AALP_AA6G053900, AALP_AAs48252U000900,
AALP_AA1G073500, AALP_AA5G168900, AALP_AA6G342100, AALP_AAs47721U000100, AALP_AAs60715U000700, AALP_AA4G023800, AALP_AA8G427600, AALP_AA6G222900, AALP_AA3G266300, AALP_AAs67536U000100, AALP_AA6G229900, AALP_AA8G249200, AALP_AAs73115U000100, AALP_AA8G444500, AALP_AA3G292600, AALP_AA5G289400, AALP_AAs48506U000100, AALP_AAs41740U000200, AALP_AA1G328700, AALP_AA2G035600, AALP_AA1G057700, AALP_AA7G127600, AALP_AA2G230200, AALP_AA6G355000, AALP_AA4G262900,
AALP_AAs48907U000100, AALP_AA7G127800, AALP_AA6G241100, AALP_AA2G225400, AALP_AAs70172U000100, AALP_AAs68418U000100, AALP_AAs48356U000200, AALP_AA3G166300, AALP_AA7G148800, AALP_AA3G165000, AALP_AA4G192900, AALP_AA7G242700, AALP_AA6G320400, AALP_AA3G046000, AALP_AA7G132700, AALP_AA7G170200, AALP_AA3G276600, AALP_AA8G048900, AALP_AA8G455600, AALP_AAs72951U000400, AALP_AAs50814U000200, AALP_AA2G253700, AALP_AA5G019800, AALP_AA8G037000, AALP_AA1G311400,
AALP_AAs48236U000200, AALP_AA2G235400, AALP_AAs68695U000300, AALP_AA2G225500, AALP_AA2G078600, AALP_AA3G104000, AALP_AA1G106400, AALP_AA4G159000, AALP_AA2G110700, AALP_AA2G065600, AALP_AAs45023U000100, AALP_AA3G183700, AALP_AA5G133400, AALP_AA2G057800, AALP_AA3G204500, AALP_AA5G155900, AALP_AA3G037000, AALP_AA6G192600, AALP_AA2G128400, AALP_AA8G032200, AALP_AA7G165800, AALP_AA4G151100, AALP_AA3G131700, AALP_AA2G255200, AALP_AA4G249500,
AALP_AAs53979U000100, AALP_AA2G105400, AALP_AAs74122U000100, AALP_AA2G247900, AALP_AA8G271400, AALP_AA6G233600, AALP_AAs64104U000600, AALP_AAs49767U000200, AALP_AA4G095200, AALP_AA7G200700, AALP_AAs41929U000200, AALP_AA6G214500, AALP_AA8G473900, AALP_AA2G242100, AALP_AA6G116200, AALP_AA1G277600, AALP_AA2G236200, AALP_AA4G251500, AALP_AA7G243400, AALP_AA2G025100, AALP_AA3G359500, AALP_AA8G430600, AALP_AAs50312U000200, AALP_AA3G307400, AALP_AA6G126400,
AALP_AA7G103700, AALP_AA5G100300, AALP_AA5G157900, AALP_AA8G266800, AALP_AA4G015400, AALP_AAs48252U001000, AALP_AA3G237700, AALP_AA6G250400, AALP_AA1G016800, AALP_AA3G237000, AALP_AA1G192600, AALP_AA2G045000, AALP_AA7G125900, AALP_AA7G071500, AALP_AAs67094U000100, AALP_AA8G043800, AALP_AA6G181700, AALP_AA2G245800, AALP_AA6G333500, AALP_AA1G193600, AALP_AA2G102900, AALP_AA4G091800, AALP_AA8G282000, AALP_AA6G042000, AALP_AA8G407900,
AALP_AAs60231U000100, AALP_AAs67754U000100, AALP_AAs52928U000100, AALP_AA3G218900, AALP_AA5G116000, AALP_AA6G285400, AALP_AAs65529U000300, AALP_AA8G502500, AALP_AAs66164U000100, AALP_AAs72936U000100, AALP_AA5G212900, AALP_AA7G165900, AALP_AA2G032900, AALP_AA8G025600, AALP_AA3G164300, AALP_AA3G070200, AALP_AA8G176300, AALP_AA6G168100, AALP_AAs70435U000200, AALP_AAs42226U000400, AALP_AA5G005600, AALP_AAs45037U000200, AALP_AA1G105300, AALP_AA6G022700, AALP_AA5G054600,
AALP_AA1G315100, AALP_AA3G226900, AALP_AA2G071900, AALP_AA1G162100, AALP_AA8G347600, AALP_AA6G078700, AALP_AA5G115400, AALP_AAs51542U000100, AALP_AAs69811U000200, AALP_AA2G059700, AALP_AA8G502700, AALP_AA1G180300, AALP_AA1G160700, AALP_AA6G046000, AALP_AA5G285000, AALP_AA4G209000, AALP_AA6G010400, AALP_AA3G313100, AALP_AAs50665U000700, AALP_AA8G394800, AALP_AA7G237700, AALP_AA5G090300, AALP_AA3G129200, AALP_AA6G234400, AALP_AA1G187700,
AALP_AA2G101300, AALP_AA4G234200, AALP_AA3G153100, AALP_AA8G326100, AALP_AA1G055900, AALP_AA6G012700, AALP_AA4G207900, AALP_AA3G271500, AALP_AA7G034400, AALP_AA4G092800, AALP_AA8G184400, AALP_AA6G219900, AALP_AA6G188600, AALP_AA2G125400, AALP_AA2G240900, AALP_AA2G113800, AALP_AA7G055600, AALP_AA1G085800, AALP_AAs62112U000300, AALP_AA7G119400, AALP_AA6G010800, AALP_AA5G257200, AALP_AA2G058100, AALP_AA5G154500, AALP_AA8G454100,
AALP_AAs66813U000100, AALP_AA8G212600, AALP_AAs55428U000400, AALP_AA2G105100, AALP_AA1G123800, AALP_AA3G107100, AALP_AAs65095U000100, AALP_AAs56274U000100, AALP_AA2G000100, AALP_AAs67670U000200, AALP_AA7G145900, AALP_AAs40836U000300, AALP_AA8G063000, AALP_AA3G147200, AALP_AAs57408U000300, AALP_AA7G124700, AALP_AA8G118900, AALP_AA2G039800, AALP_AAs69127U000100, AALP_AA3G286900, AALP_AAs58197U000200, AALP_AA8G011300, AALP_AA1G318900, AALP_AA5G101800, AALP_AA2G040800,
AALP_AA1G209200, AALP_AA5G211400, AALP_AA7G145700, AALP_AA2G075700, AALP_AA6G331800, AALP_AA7G043400, AALP_AA8G298200, AALP_AA6G031000, AALP_AA6G041000, AALP_AA1G004800, AALP_AAs43732U000100, AALP_AA8G082300, AALP_AAs67142U000200, AALP_AA8G467000, AALP_AA6G158700, AALP_AA7G076100, AALP_AA1G142300, AALP_AA6G312300, AALP_AAs56774U000300, AALP_AA6G269800, AALP_AA4G052200, AALP_AA1G135500, AALP_AA7G078500, AALP_AA6G357400, AALP_AA2G242200,
AALP_AA8G412800, AALP_AA1G180400, AALP_AA6G297800, AALP_AA8G224400, AALP_AA8G011500, AALP_AA6G170900, AALP_AA6G184000, AALP_AA5G271700, AALP_AA7G090400, AALP_AA6G295500, AALP_AA8G049000, AALP_AA8G028500, AALP_AA1G242500, AALP_AA1G150200, AALP_AA7G055200, AALP_AA3G104100, AALP_AA8G492600, AALP_AA3G029700, AALP_AA6G217600, AALP_AA2G109300, AALP_AA3G252900, AALP_AAs72564U000100, AALP_AA6G233900, AALP_AAs73359U000200, AALP_AA1G019200,
AALP_AA2G168700, AALP_AA8G194200, AALP_AA6G092800, AALP_AA8G209000, AALP_AA2G046200, AALP_AA5G106200, AALP_AA1G264700, AALP_AA5G066000, AALP_AAs47726U000300, AALP_AA6G052200, AALP_AA5G199400, AALP_AA7G093200, AALP_AA5G004000, AALP_AA1G165800, AALP_AA8G512600, AALP_AA8G492500, AALP_AAs60522U000100, AALP_AA2G047700, AALP_AA1G009700, AALP_AA8G206800, AALP_AA2G137700, AALP_AAs44740U000100, AALP_AA5G265500, AALP_AA8G394900, AALP_AA8G432900,
AALP_AA5G008300, AALP_AA8G421300, AALP_AA3G003500, AALP_AA5G060500, AALP_AAs60231U000200, AALP_AA3G343400, AALP_AA8G192000, AALP_AA1G298800, AALP_AA5G052200, AALP_AAs53775U000200, AALP_AA1G010000, AALP_AAs43032U000100, AALP_AA8G335600, AALP_AA5G057500, AALP_AA3G318500, AALP_AA1G071100, AALP_AA7G172500, AALP_AAs48252U001600, AALP_AAs40485U000100, AALP_AA6G239300, AALP_AA1G093400, AALP_AA6G119200, AALP_AA6G087500, AALP_AA8G025500, AALP_AA2G038400,
AALP_AA4G167100, AALP_AA3G098000, AALP_AA3G262100, AALP_AAs63887U000100, AALP_AA3G322700, AALP_AA6G149700, AALP_AA6G341900, AALP_AA6G104900, AALP_AAs72564U000200, AALP_AA8G310900, AALP_AAs46587U000100, AALP_AA4G124600, AALP_AA5G030000, AALP_AA3G205100, AALP_AAs43706U000100, AALP_AA8G251100, AALP_AA4G232900, AALP_AA1G304400, AALP_AA8G041700, AALP_AA7G089400, AALP_AA6G280400, AALP_AA7G104100, AALP_AA7G228700, AALP_AAs68745U000100, AALP_AA1G130900,
AALP_AA6G224300, AALP_AA8G281500, AALP_AAs39140U000200, AALP_AA7G095300, AALP_AA5G067000, AALP_AA3G352700, AALP_AA2G142400, AALP_AA5G285100, AALP_AAs41566U000500
